Biotin biosynthesis in Caenibius tardaugens NBRC 16725

Genome GCF_003860345.1 (Alphaproteobacteria); 7 of 8 orthologous groups present.

- UbiE, Ubiquinone/menaquinone biosynthesis C-methylase UbiE/MenG (COG2226): EGO55_RS01660 (WP_021689247.1, 275 aa), EGO55_RS09625 (WP_040715379.1, 335 aa), EGO55_RS10795 (WP_021691636.1, 196 aa), EGO55_RS11775 (WP_021690097.1, 243 aa), EGO55_RS14100 (WP_052023590.1, 223 aa), EGO55_RS17460 (WP_021246254.1, 286 aa), EGO55_RS20175 (WP_021688877.1, 247 aa), EGO55_RS20205 (WP_283234562.1, 220 aa)
- CypX, Cytochrome P450 (COG2124; EC 1.14.14.46): EGO55_RS03005 (WP_021691050.1, 399 aa), EGO55_RS03010 (WP_021691051.1, 411 aa), EGO55_RS03170 (WP_021691083.1, 400 aa), EGO55_RS03275 (WP_021691104.1, 453 aa), EGO55_RS04870 (WP_161566021.1, 391 aa), EGO55_RS05115 (WP_021691311.1, 434 aa), EGO55_RS05540 (WP_021691228.1, 412 aa), EGO55_RS05555 (WP_021691225.1, 392 aa), EGO55_RS05560 (WP_021691224.1, 413 aa), EGO55_RS05585 (WP_124916731.1, 403 aa), EGO55_RS06005 (WP_021690970.1, 409 aa), EGO55_RS06775 (WP_021691554.1, 407 aa), EGO55_RS10200 (WP_235694124.1, 386 aa), EGO55_RS10220 (WP_021689509.1, 409 aa), EGO55_RS13525 (WP_021690438.1, 396 aa), EGO55_RS14220 (WP_021688717.1, 408 aa), EGO55_RS14345 (WP_021688693.1, 405 aa), EGO55_RS14410 (WP_021688680.1, 451 aa), EGO55_RS18145 (WP_021690714.1, 407 aa), EGO55_RS19880 (WP_021691737.1, 402 aa)
- BioF, 7-keto-8-aminopelargonate synthetase (COG0156; EC 2.3.1.47): EGO55_RS02085 (WP_021689330.1, 406 aa), EGO55_RS11355 (WP_021690015.1, 405 aa), EGO55_RS16565 (WP_210766557.1, 375 aa)
- BioA, Adenosylmethionine-8-amino-7-oxononanoate aminotransferase (COG0161; EC 2.6.1.62): EGO55_RS16575 (WP_021688254.1, 420 aa)
- BioD, Dethiobiotin synthetase (COG0132; EC 6.3.3.3): EGO55_RS16570 (WP_021688255.1, 202 aa)
- BioB, Biotin synthase (COG0502; EC 2.8.1.6): EGO55_RS02000 (WP_021689313.1, 345 aa)
- BirA2, Biotin-protein ligase (COG0340; EC 6.3.4.15): EGO55_RS20065 (WP_021688856.1, 238 aa)
Not found in this genome: BioW (COG1424)
